Organism: Zea mays CML103
Source: MaizeGDB_E2P2_CML103 E2P2 pathway table (computationally predicted pathway/genome database)

Reaction steps:
1. β-D-fructofuranose 6-phosphate <=> α-D-glucose 6-phosphate (EC 5.3.1.9)
   enzyme: glucose-6-phosphate isomerase, encoded by Zm00021ab059670, Zm00021ab101490, Zm00021ab320970
2. D-glucopyranose 6-phosphate <=> α-D-glucopyranose 1-phosphate (EC 5.4.2.2)
   enzyme: phosphoglucomutase (alpha-D-glucose-1,6-bisphosphate-dependent), encoded by Zm00021ab055580, Zm00021ab161790, Zm00021ab219120, Zm00021ab278990, Zm00021ab310930, Zm00021ab313740
3. H+ + α-D-glucopyranose 1-phosphate + ATP => ADP-α-D-glucose + diphosphate (EC 2.7.7.27)
   enzyme: glucose-1-phosphate adenylyltransferase, encoded by Zm00021ab043290, Zm00021ab056940, Zm00021ab077320, Zm00021ab097860, Zm00021ab161110, Zm00021ab165640, Zm00021ab172010, Zm00021ab178720, Zm00021ab277580, Zm00021ab299640, Zm00021ab301590, Zm00021ab308530, Zm00021ab351080, Zm00021ab354850
4. ADP-α-D-glucose + a (1→4)-α-D-glucan => ADP + a (1→4)-α-D-glucan (EC 2.4.1.21)
   enzyme: starch synthase, encoded by Zm00021ab064860, Zm00021ab070340, Zm00021ab194190, Zm00021ab197000, Zm00021ab225690, Zm00021ab258010, Zm00021ab284030, Zm00021ab360490, Zm00021ab382550, Zm00021ab421190, Zm00021ab438790
5. a (1→4)-α-D-glucan => a (1,6)-α-D-glucosyl-(1,4)-α-glucan (EC 2.4.1.18)
   no enzyme is linked to this step in the database
6. n (1,6)-α-D-glucosyl-(1,4)-α-glucan + n H2O => n maltooligosaccharide + n (1,6)-α-D-glucosyl-(1,4)-α-glucan (EC 3.2.1.68)
   enzyme: isoamylase, encoded by Zm00021ab052810, Zm00021ab086230, Zm00021ab101660, Zm00021ab176610, Zm00021ab182880, Zm00021ab204930, Zm00021ab291910, Zm00021ab321230, Zm00021ab330860, Zm00021ab343250, Zm00021ab405490, Zm00021ab423430, Zm00021ab427520
7. n (1,6)-α-D-glucosyl-(1,4)-α-glucan => n amylopectin (location: chloroplast stroma)
   no enzyme is linked to this step in the database
8. ADP-α-D-glucose + n (1→4)-α-D-glucan => ADP + n α-amylose (EC 2.4.1.242)
   enzyme: NDP-glucose--starch glucosyltransferase, encoded by Zm00021ab000100, Zm00021ab310240, Zm00021ab384470
   follows step 4
9. n α-amylose => n amylopectin (EC 2.4.1.18)
   enzyme: 1,4-alpha-glucan branching enzyme, encoded by Zm00021ab052590, Zm00021ab084100, Zm00021ab231380, Zm00021ab246100, Zm00021ab276460, Zm00021ab276470, Zm00021ab364250, Zm00021ab378070
10. n amylopectin + α-amylose => n starch
   no enzyme is linked to this step in the database
   follows step 8, 7

Genes (58): Zm00021ab059670, Zm00021ab101490, Zm00021ab320970, Zm00021ab055580, Zm00021ab161790, Zm00021ab219120, Zm00021ab278990, Zm00021ab310930, Zm00021ab313740, Zm00021ab043290, Zm00021ab056940, Zm00021ab077320, Zm00021ab097860, Zm00021ab161110, Zm00021ab165640, Zm00021ab172010, Zm00021ab178720, Zm00021ab277580, Zm00021ab299640, Zm00021ab301590, Zm00021ab308530, Zm00021ab351080, Zm00021ab354850, Zm00021ab064860, Zm00021ab070340, Zm00021ab194190, Zm00021ab197000, Zm00021ab225690, Zm00021ab258010, Zm00021ab284030, Zm00021ab360490, Zm00021ab382550, Zm00021ab421190, Zm00021ab438790, Zm00021ab052810, Zm00021ab086230, Zm00021ab101660, Zm00021ab176610, Zm00021ab182880, Zm00021ab204930, Zm00021ab291910, Zm00021ab321230, Zm00021ab330860, Zm00021ab343250, Zm00021ab405490, Zm00021ab423430, Zm00021ab427520, Zm00021ab000100, Zm00021ab310240, Zm00021ab384470, Zm00021ab052590, Zm00021ab084100, Zm00021ab231380, Zm00021ab246100, Zm00021ab276460, Zm00021ab276470, Zm00021ab364250, Zm00021ab378070

The pathway described above is: starch biosynthesis

Identifier: PWY-622
Pathway class: Glycogen and Starch Biosynthesis
Part of: superpathway of sucrose and starch metabolism I (non-photosynthetic tissue)
Linked pathways: 3-phospho-D-glycerate -> Calvin-Benson-Bassham cycle; β-D-fructofuranose 6-phosphate -> Calvin-Benson-Bassham cycle; starch -> starch degradation II
Expected taxonomic range: Rhodophyta; Cyanobacteriota; Viridiplantae
Evidence in the reference record: experimental
References: PMID 10929100, 18400487, 23393426, 18815382, 11208806, 21185717, 12239416

Summary (from the reference record of this pathway):
General Background Glycogen and starch, megadalton-sized glucose polymers, are the major reservoir of readily available energy and carbon compounds in most living organisms, ranging from archaea, eubacteria and yeasts, up to higher eukaryotes including plants and animals. Only parasites seem to lack enzymes for the metabolism of these compounds [PMID 12175798]. The linkages between the glucose units in glycogen are comprised of approximately 90% α-1,4 linkages, with the remainder being α-1,6 branch glucosyl linkages. The average chain length is about 12 to 14 glucose units. T he structure of starch in higher plants differs from that of glycogen in animals and bacteria in that amylopectin, a major component of starch, has a highly organized structure designated as tandem-cluster structure, in which the structural unit clusters are tandem-linked to form amylopectin molecules. The tandem-cluster structure of amylopectin is considered to be synthesized by concerted reactions catalyzed by three classes of enzymes, i.e. starch synthase, starch branching enzyme and starch debranching enzyme, each of which is composed of multiple isozymes having different contribution to the cluster structure. In contrast, it is generally accepted that glycogen can be synthesized by a single form of glycogen synthase and glycogen branching enzyme in animals and bacteria. Glycogen and starch synthases are classified in two large and distinct famillies: the mammalian and yeast enzymes utilize UDP-α-D-glucose as the glucosyl group donor (see glycogen biosynthesis), while bacterial and plant enzymes prefer ADP-α-D-glucose (see glycogen biosynthesis I (from ADP-D-Glucose) and starch biosynthesis). It has been reported that cyanobacteria synthesize glycogen while red algae produce floridean-starch with structure that is intermediate between starch and glycogen, and that green algae accumulate amylopectin-like polysaccharides. However, some cyanobacteria have distinct α-polyglucans (which were designated as semi-amylopectin), making them a transition point between glycogen and starch biosynthesis [PMID 15695453]. About This Pathway Starch is an α-glucan. Its counter part in animals is glycogen. There are two types of starch: amylose and amylopectin. Amylose contains up to several thousand α-glucosyl units linked almost exclusively in α(1->4) linkage with very few branches of α(1->6) linkage. Amylose accounts for 30% of starch. Amylopectin, on the other hand is a much more branched molecule and contains up to several million glucosyl residues. Amylopectin accounts for 70% of starch. Starch is synthesized in plastids, including chloroplasts in photosynthetic tissues and amyloplasts in non-photosynthetic tissues such as seeds, roots, and tubers. Starch synthesized in chloroplasts of photosynthetic tissues is degraded to hexoses during the dark period. The derived hexoses are exported to the cytosol and used in sucrose synthesis. But the majority of hexoses derived from starch degradation are converted to triose phosphate which is then transported to the cytosol for sucrose synthesis. Sucrose can be readily transported to non-photosynthetic tissues to support plant growth or for starch synthesis in amyloplasts. The starch biosynthesis pathway depicted here includes both chloroplast and amyloplast pathways. The starting point for chloroplast pathway is fructose-6-phosphate, a product of photosynthetic carbon fixation. The starting point for amyloplast pathway is glucose-1-phosphate, a product of sucrose degradation. Studies from potato, pea, and maize indicate that glucose-6-phosphate, in addition to glucose-1-phosphate, can be imported into the amyloplast and can serve as the starting point for starch biosynthesis [PMID 10929100].
